# beta-Alanine metabolism - Novosphingobium ginsenosidimutans
KEGG pathway ngf00410
Organism: Novosphingobium ginsenosidimutans (Prokaryotes > Bacteria > Alphaproteobacteria > Novosphingobium)
Derived from the reference map by orthology, which does not show that the pathway is active here.
Class: Metabolism > Metabolism of other amino acids

Reactions
* Propenoyl-CoA <=> 3-Hydroxypropionyl-CoA. 3-Hydroxypropionyl-CoA <=> Propenoyl-CoA + H2O (R03045, EC 4.2.1.17). Catalysed by enoyl-CoA hydratase: FRF71_02005.
* 3-Oxopropanoate => Acetyl-CoA. 3-Oxopropanoate + CoA + NAD+ <=> Acetyl-CoA + CO2 + NADH + H+ (R00705, EC 1.2.1.18, 1.2.1.27). Catalysed by malonate-semialdehyde dehydrogenase (acetylating) / methylmalonate-semialdehyde dehydrogenase: FRF71_01985.
* 3-Oxopropanoate => Acetyl-CoA. 3-Oxopropanoate + CoA + NADP+ <=> Acetyl-CoA + CO2 + NADPH + H+ (R00706, EC 1.2.1.18). Catalysed by malonate-semialdehyde dehydrogenase (acetylating) / methylmalonate-semialdehyde dehydrogenase: FRF71_01985.
* beta-Alanine => Pantothenate. ATP + (R)-Pantoate + beta-Alanine <=> AMP + Diphosphate + Pantothenate (R02473, EC 6.3.2.1). Catalysed by pantoate--beta-alanine ligase: FRF71_06845.
* 3-Aminopropanal => beta-Alanine. 3-Aminopropanal + NAD+ + H2O <=> beta-Alanine + NADH + H+ (R00904, EC 1.2.1.3). Catalysed by aldehyde dehydrogenase (NAD+): FRF71_01515.
* 4-Aminobutyraldehyde => 4-Aminobutanoate. 4-Aminobutyraldehyde + NAD+ + H2O <=> 4-Aminobutanoate + NADH + H+ (R02549, EC 1.2.1.3). Catalysed by aldehyde dehydrogenase (NAD+): FRF71_01515.
